Organism: Saccharopolyspora rectivirgula. Proteins placed by automatic annotation (unreviewed entries).

Sub-pathway: phenylpyruvate from prephenate
Step 1 of 1: prephenate dehydratase (EC 4.2.1.51). Genes: pheA (GU90_14290, A0A073AWR9)
  prephenate + H(+) = 3-phenylpyruvate + CO2 + H2O [RHEA:21648]

Pathway: L-phenylalanine biosynthesis (amino-acid biosynthesis) in Saccharopolyspora rectivirgula.
